MapMan bin: Cell cycle organisation > DNA replication > initiation > GINS DNA replication fork maintenance complex > component PSF1
Species: Oryza alta
Database: MapMan bin assignment (PLAZA 5.0)
Identifier: 13.2.2.5.1
Parent bin: Cell cycle organisation > DNA replication > initiation > GINS DNA replication fork maintenance complex

Genes assigned to this bin (2):
- GWHGAZTO084086
- GWHGAZTO035162
